1-deoxy-D-xylulose 5-phosphate biosynthesis in Thermosulfidibacter takaii ABI70S6

Class: Metabolic intermediate biosynthesis. Proteins placed by automatic annotation (unreviewed entries).

Sub-pathway: 1-deoxy-D-xylulose 5-phosphate from D-glyceraldehyde 3-phosphate and pyruvate
Step 1 of 1: 1-deoxy-D-xylulose-5-phosphate synthase (EC 2.2.1.7). Genes: dxs (TST_1719, A0A0S3QW03)
  D-glyceraldehyde 3-phosphate + pyruvate + H(+) = 1-deoxy-D-xylulose 5-phosphate + CO2 [RHEA:12605]
